Thiamine metabolism - Ipomoea nil (Japanese morning glory)
KEGG pathway ini00730
Organism: Ipomoea nil (Japanese morning glory) (Eukaryotes > Plants > Eudicots > Morning-glory family)
Derived from the reference map by orthology, which does not show that the pathway is active here.
Class: Metabolism > Metabolism of cofactors and vitamins

## Thiamine biosynthesis, plants, AIR (+ NAD+) => TMP/thiamine/TPP (module M00897, complete in this genome)
1. Glycine + NAD+ => ADP-5-ethyl-4-methylthiazole-2-carboxylate. NAD+ + Glycine + [Protein]-L-cysteine <=> ADP-5-ethyl-4-methylthiazole-2-carboxylate + Nicotinamide + [Protein]-dehydroalanine + 3 H2O (R10685, EC 2.4.2.60). Catalysed by cysteine-dependent adenosine diphosphate thiazole synthase: 109167290, 109187908.
2. ADP-5-ethyl-4-methylthiazole-2-carboxylate => 2-(2-Carboxy-4-methylthiazol-5-yl)ethyl phosphate. Reaction R10711. No gene is listed for this step.
3. New starting compound: Aminoimidazole ribotide => 4-Amino-2-methyl-5-(phosphooxymethyl)pyrimidine. Aminoimidazole ribotide + S-Adenosyl-L-methionine <=> 4-Amino-2-methyl-5-(phosphooxymethyl)pyrimidine + 5'-Deoxyadenosine + L-Methionine + Formate + CO (R03472, EC 4.1.99.17). Catalysed by phosphomethylpyrimidine synthase: 109173686.
4. 4-Amino-2-methyl-5-(phosphooxymethyl)pyrimidine => 4-Amino-5-hydroxymethyl-2-methylpyrimidine diphosphate. ATP + 4-Amino-2-methyl-5-(phosphooxymethyl)pyrimidine <=> ADP + 4-Amino-5-hydroxymethyl-2-methylpyrimidine diphosphate (R04509, EC 2.7.4.7). Catalysed by hydroxymethylpyrimidine kinase / phosphomethylpyrimidine kinase / thiamine-phosphate diphosphorylase: 109167025.
5. 4-Amino-5-hydroxymethyl-2-methylpyrimidine diphosphate + 2-(2-Carboxy-4-methylthiazol-5-yl)ethyl phosphate => Thiamin monophosphate. 4-Amino-5-hydroxymethyl-2-methylpyrimidine diphosphate + 2-(2-Carboxy-4-methylthiazol-5-yl)ethyl phosphate <=> Thiamin monophosphate + Diphosphate + CO2 (R10712, EC 2.5.1.3). Catalysed by hydroxymethylpyrimidine kinase / phosphomethylpyrimidine kinase / thiamine-phosphate diphosphorylase: 109167025.
6. Thiamin monophosphate => Thiamine. Thiamin monophosphate + H2O <=> Thiamine + Orthophosphate (R02135, EC 3.1.3.100). Catalysed by ribosome biogenesis GTPase / thiamine phosphate phosphatase: 109189796; thiamine phosphate phosphatase / amino-HMP aminohydrolase: 109192609, 109187432, 109182721, 109187431, 109187979, 109187430, 109187978, 109187429.
7. Thiamine => Thiamin diphosphate. ATP + Thiamine <=> AMP + Thiamin diphosphate (R00619, EC 2.7.6.2). Catalysed by thiamine pyrophosphokinase: 109160315, 109182305.

## Thiamine salvage pathway, HMP/HET => TMP (module M00899, complete in this genome)
1. 5-(2-Hydroxyethyl)-4-methylthiazole => 4-Methyl-5-(2-phosphooxyethyl)thiazole. ATP + 5-(2-Hydroxyethyl)-4-methylthiazole <=> ADP + 4-Methyl-5-(2-phosphooxyethyl)thiazole (R04448, EC 2.7.1.50). Catalysed by hydroxyethylthiazole kinase: 109176531.
2. New starting compound: 4-Amino-5-hydroxymethyl-2-methylpyrimidine => 4-Amino-2-methyl-5-(phosphooxymethyl)pyrimidine. ATP + 4-Amino-5-hydroxymethyl-2-methylpyrimidine <=> ADP + 4-Amino-2-methyl-5-(phosphooxymethyl)pyrimidine (R03471, EC 2.7.1.49). Catalysed by hydroxymethylpyrimidine kinase / phosphomethylpyrimidine kinase / thiamine-phosphate diphosphorylase: 109167025.
3. 4-Amino-2-methyl-5-(phosphooxymethyl)pyrimidine => 4-Amino-5-hydroxymethyl-2-methylpyrimidine diphosphate. Reaction R04509 (109167025), as in step 4 of module M00897.
4. 4-Amino-5-hydroxymethyl-2-methylpyrimidine diphosphate + 4-Methyl-5-(2-phosphooxyethyl)thiazole => Thiamin monophosphate. 4-Amino-5-hydroxymethyl-2-methylpyrimidine diphosphate + 4-Methyl-5-(2-phosphooxyethyl)thiazole <=> Diphosphate + Thiamin monophosphate (R03223, EC 2.5.1.3). Catalysed by hydroxymethylpyrimidine kinase / phosphomethylpyrimidine kinase / thiamine-phosphate diphosphorylase: 109167025.

## Further reactions
* Thiamin diphosphate => Thiamin monophosphate. Thiamin diphosphate + H2O <=> Thiamin monophosphate + Orthophosphate (R00615, EC 3.6.1.15, 3.6.1.-). Catalysed by nucleoside-triphosphatase: 109172443; ribosome biogenesis GTPase / thiamine phosphate phosphatase: 109189796.
* Thiamin diphosphate => Thiamin triphosphate. Thiamin diphosphate + ADP <=> Thiamin triphosphate + AMP (R11319, EC 2.7.4.3). Catalysed by adenylate kinase: 109180611, 109191801, 109156820, 109172089, 109192554, 109179919, 109175271.
* N-Formyl-4-amino-5-aminomethyl-2-methylpyrimidine => 4-Amino-5-aminomethyl-2-methylpyrimidine. N-Formyl-4-amino-5-aminomethyl-2-methylpyrimidine + H2O <=> 4-Amino-5-aminomethyl-2-methylpyrimidine + Formate (R11313, EC 3.5.1.-). Catalysed by formylaminopyrimidine deformylase / aminopyrimidine aminohydrolase: 109186178, 109148032.
* 4-Amino-5-aminomethyl-2-methylpyrimidine => 4-Amino-5-hydroxymethyl-2-methylpyrimidine. 4-Amino-5-aminomethyl-2-methylpyrimidine + H2O <=> 4-Amino-5-hydroxymethyl-2-methylpyrimidine + Ammonia (R09993, EC 3.5.99.-). Catalysed by formylaminopyrimidine deformylase / aminopyrimidine aminohydrolase: 109186178, 109148032; thiamine phosphate phosphatase / amino-HMP aminohydrolase: 109192609, 109187432, 109182721, 109187431, 109187979, 109187430, 109187978, 109187429.
* D-Glyceraldehyde 3-phosphate + Pyruvate => 1-Deoxy-D-xylulose 5-phosphate. Pyruvate + D-Glyceraldehyde 3-phosphate <=> 1-Deoxy-D-xylulose 5-phosphate + CO2 (R05636, EC 2.2.1.7). Catalysed by 1-deoxy-D-xylulose-5-phosphate synthase: DXS1 (109153531), 109171034, 109177951.
* [Enzyme]-cysteine + L-Cysteine => [Enzyme]-S-sulfanylcysteine. [Enzyme]-cysteine + L-Cysteine <=> [Enzyme]-S-sulfanylcysteine + L-Alanine (R07460, EC 2.8.1.7). Catalysed by cysteine desulfurase: 109168570, 109189021.

## Modules complete in this genome
* Thiamine biosynthesis, plants, AIR (+ NAD+) => TMP/thiamine/TPP (M00897)
* Thiamine salvage pathway, HMP/HET => TMP (M00899)
